One subsystem of EMBL GEMs Polaromonas naphthalenivorans CJ2, a genome-scale metabolic model of Polaromonas naphthalenivorans CJ2: 23 reactions and 6 genes.
The model file names no subsystems; reactions are grouped by the subsystem or pathway that their identifiers have in BiGG, VMH, KEGG or MetaCyc, so a group may be only a fragment of its pathway.

1. 1,4-alpha-D-glucan transport via diffusion (extracellular to periplasm) irreversible, EC 2.4.1.161
   1,4-alpha-D-glucan [extracellular space] => 1,4-alpha-D-glucan [periplasm]
   Genes: WP_041377443.1

2. Ketogluconate transport via diffusion  extracellular to periplasm
   2-Dehydro-D-gluconate [extracellular space] <=> 2-Dehydro-D-gluconate [periplasm]

3. DHCINM transport via diffusion  extracellular to periplasm
   3,4-Dihydroxy-trans-cinnamate [extracellular space] <=> 3,4-Dihydroxy-trans-cinnamate [periplasm]

4. 3-methylbutanoic acid transport via diffusion (extracellular to periplasm)
   3-Methylbutanoic acid [extracellular space] <=> 3-Methylbutanoic acid [periplasm]
   Genes: WP_011800486.1

5. Arsenate transporter (extracellular to periplasm)
   Arsenate [extracellular space] <=> Arsenate [periplasm]
   Genes: WP_011800486.1

6. Benzoate transport via diffusion (extracellular to periplasm)
   Benzoate [extracellular space] <=> Benzoate [periplasm]
   Genes: WP_011800486.1

7. CHOLS LPAREN ex RPAREN
   Choline sulfate [extracellular space] <=> Choline sulfate [periplasm]
   Genes: WP_011802541.1

8. Conyferyl alcohol transport via diffusion  extracellular to periplasm
   Coniferol [extracellular space] <=> Coniferol [periplasm]

9. Fe-enterobactin transport via ton system (extracellular)
   Fe-enterobactin [extracellular space] + H+ [periplasm] => H+ [cytosol] + Fe-enterobactin [periplasm]

10. Guanine transport via diffusion (extracellular to periplasm)
   Guanine [extracellular space] <=> Guanine [periplasm]
   Genes: WP_011800486.1

11. 4-hydroxyphenylacetate transport via diffusion (extracellular to periplasm)
   4-Hydroxyphenylacetate [extracellular space] <=> 4-Hydroxyphenylacetate [periplasm]

12. Isobutyrate transport via diffusion (extracellular to periplasm)
   Isobutyrate [extracellular space] <=> Isobutyrate [periplasm]
   Genes: WP_011800486.1

13. KDO(2)-lipid IV A transport via vector (periplasm to extracellular)
   KDO(2)-lipid IV(A) [periplasm] => KDO(2)-lipid IV(A) [extracellular space]

14. MaltoseMaltotriose transport via diffusion (extracellular to periplasm) irreversible
   Maltose [extracellular space] => Maltose [periplasm]
   Genes: WP_041377443.1

15. Maltotriose transport via diffusion (extracellular to periplasm) irreversible
   Maltotriose [extracellular space] => Maltotriose [periplasm]
   Genes: WP_041377443.1

16. Oxalate:Formate antiporter (extracellular to periplasm)
   Oxalate [extracellular space] <=> Oxalate [periplasm]
   Genes: WP_011800486.1

17. P Xylt1
   P-methyltoluene [extracellular space] <=> P-methyltoluene [periplasm]

18. T4HCINNM transport via diffusion  extracellular to periplasm
   Trans 4 Hydroxycinnamate [extracellular space] <=> Trans 4 Hydroxycinnamate [periplasm]

19. Toluene  outer membrane porin transport
   Toluene [extracellular space] <=> Toluene [periplasm]
   Genes: WP_011800486.1

20. Novobiocin transport via diffusion (extracellular to periplasm)
   Novobiocin [extracellular space] <=> Novobiocin [periplasm]
   Genes: none (spontaneous)

21. Novobiocin transport via TolC system
   H+ [periplasm] + Novobiocin [periplasm] => H+ [cytosol] + Novobiocin [extracellular space]
   Genes: WP_011800536.1 and WP_011802261.1 and WP_011802262.1

22. Rifampin transport via diffusion (extracellular to periplasm)
   Rifampin [extracellular space] <=> Rifampin [periplasm]
   Genes: none (spontaneous)

23. Rifampin transport via TolC system
   H+ [periplasm] + Rifampin [periplasm] => H+ [cytosol] + Rifampin [extracellular space]
   Genes: WP_011800536.1 and WP_011802261.1 and WP_011802262.1

Subsystem: Transport, Outer Membrane